Pyrimidine biosynthesis in Micromonospora aurantiaca ATCC 27029

Genome GCF_000145235.1 (Actinomycetota); 9 of 10 orthologous groups present.

- PyrB, Asparta (COG0540; Hte carbamoyltransferase, catalytic subunit): MICAU_RS11630 (WP_013285507.1, 308 aa)
- AllB, Dihydroorotase (COG0044; EC 3.5.2.3): MICAU_RS11635 (WP_013285508.1, 438 aa), MICAU_RS18665 (WP_013286902.1, 487 aa)
- PyrD, Dihydroorotate dehydrogenase (COG0167; EC 1.3.5.2): MICAU_RS11650 (WP_013285512.1, 335 aa)
- PyrE, Orotate phosphoribosyltransferase (COG0461; EC 2.4.2.10): MICAU_RS00890 (WP_013283387.1, 179 aa)
- PyrF, Orotidine-5'-phosphate decarboxylase (COG0284; EC 4.1.1.23): MICAU_RS11660 (WP_013285514.1, 279 aa)
- Adk, Adenylate kinase (COG0563; EC 2.7.4.3): MICAU_RS09300 (WP_013285043.1, 208 aa), MICAU_RS13225 (WP_013285815.1, 191 aa), MICAU_RS27455 (WP_013288618.1, 217 aa)
- PyrH, Uridylate kinase (COG0528; EC 2.7.4.22): MICAU_RS07065 (WP_013284607.1, 255 aa)
- Ndk, Nucleoside diphosphate kinase (COG0105; EC 2.7.4.6): MICAU_RS24415 (WP_013288023.1, 141 aa)
- PyrG, CTP synthase (UTP-ammonia lyase) (COG0504; EC 6.3.4.2): MICAU_RS12070 (WP_013285590.1, 576 aa)
Not found in this genome: PyrC (COG0418)
